EMBL GEMs Vibrio gazogenes ATCC 43942: Amino Acid Metabolism
Organism: Vibrio gazogenes ATCC 43942
3 reactions and 3 genes.
The model file names no subsystems; reactions are grouped by the subsystem or pathway that their identifiers have in BiGG, VMH, KEGG or MetaCyc, so a group may be only a fragment of its pathway.

reaction | equation | compartment | EC | gene rule | PMID
ALAD_L: L-alanine dehydrogenase | L-Alanine + H2O + NAD+ -> H+ + NADH + Ammonium + Pyruvate | cytosol | 1.4.1.1 | WP_021020915.1 | -
CSPMDDH: Carboxyspermidine dehydrogenase | L-Aspartate 4-semialdehyde + H+ + NADPH + Putrescine -> H2O + NADP+ + Carboxyspermidine | cytosol | 1.5.1.43 | WP_088132883.1 | -
CSPMDDC: Carboxynorspermidine decarboxylase | H+ + Carboxyspermidine -> CO2 + Spermidine | cytosol | 4.1.1.96 | WP_088132885.1 | -